RNA processing > organelle machinery > RNA modification > C-to-U RNA editing > RNA editing co-factor (WTG1)
Physcomitrium patens, MapMan bin assignment (MapMan store resource 542)

Identifier: 16.6.2.2.5
Parent bin: RNA processing > organelle machinery > RNA modification > C-to-U RNA editing

Genes assigned to this bin (5):
pp3c5_16240v3.1, pp3c16_9300v3.2, pp3c23_14930v3.1, pp3c8_12740v3.1, pp3c5_16230v3.1
